MapMan bin: DNA damage response > homologous recombination repair (HR) > BRCC regulatory holo-complex > BRCA1-A deubiquitination complex > component ABRAXAS
Species: Arabidopsis thaliana
Database: MapMan bin assignment (MapMan store resource 532)
Identifier: 14.3.1.2.2
Parent bin: DNA damage response > homologous recombination repair (HR) > BRCC regulatory holo-complex > BRCA1-A deubiquitination complex

Genes assigned to this bin (1):
- AT3G08780 (BRISC complex subunit Abro1-like protein)
